# Pyrimidine metabolism - Rhodovulum sulfidophilum
KEGG pathway rsu00240
Organism: Rhodovulum sulfidophilum (Prokaryotes > Bacteria > Alphaproteobacteria > Rhodovulum)
Genes are placed on KEGG's reference pathway by orthology. The organism may not use every step.
Class: Metabolism > Nucleotide metabolism

[Pyrimidine degradation, uracil => beta-alanine, thymine => 3-aminoisobutanoate (module M00046, complete in this genome)]
1) Uracil <=> 5,6-Dihydrouracil. 5,6-Dihydrouracil + NAD+ <=> Uracil + NADH + H+ (R00977, EC 1.3.1.1). Catalysed by dihydropyrimidine dehydrogenase (NAD+) subunit PreT: NHU_03020; dihydropyrimidine dehydrogenase (NAD+) subunit PreA: NHU_03019.
2) 5,6-Dihydrouracil <=> 3-Ureidopropionate. 5,6-Dihydrouracil + H2O <=> 3-Ureidopropionate (R02269, EC 3.5.2.2). Catalysed by dihydropyrimidinase: NHU_03014, NHU_03715.
3) 3-Ureidopropionate => beta-Alanine. 3-Ureidopropionate + H2O <=> beta-Alanine + CO2 + Ammonia (R00905, EC 3.5.1.6). Catalysed by beta-ureidopropionase / N-carbamoyl-L-amino-acid hydrolase: NHU_03015, NHU_03955.
4) New starting compound: Thymine <=> (R)-5,6-Dihydrothymine. (R)-5,6-Dihydrothymine + NAD+ <=> Thymine + NADH + H+ (R11026, EC 1.3.1.1). Catalysed by dihydropyrimidine dehydrogenase (NAD+) subunit PreT: NHU_03020; dihydropyrimidine dehydrogenase (NAD+) subunit PreA: NHU_03019.
5) (R)-5,6-Dihydrothymine <=> (R)-3-Ureidoisobutyrate. (R)-5,6-Dihydrothymine + H2O <=> (R)-3-Ureidoisobutyrate (R03055, EC 3.5.2.2). Catalysed by dihydropyrimidinase: NHU_03014, NHU_03715.
6) (R)-3-Ureidoisobutyrate => (R)-3-Amino-2-methylpropanoate. (R)-3-Ureidoisobutyrate + H2O <=> (R)-3-Amino-2-methylpropanoate + CO2 + Ammonia (R04666, EC 3.5.1.6). Catalysed by beta-ureidopropionase / N-carbamoyl-L-amino-acid hydrolase: NHU_03015, NHU_03955.

[Pyrimidine deoxyribonucleotide biosynthesis, UDP => dTTP (module M00938, complete in this genome)]
1) UDP => dUDP. dUDP + Thioredoxin disulfide + H2O <=> Thioredoxin + UDP (R02018, EC 1.17.4.1). Catalysed by ribonucleoside-diphosphate reductase alpha chain: NHU_00799, NHU_02689, nrdE (NHU_03679); ribonucleoside-diphosphate reductase beta chain: nrdF (NHU_03680).
2) dUDP <=> dUTP. ATP + dUDP <=> ADP + dUTP (R02331, EC 2.7.4.6). Catalysed by nucleoside-diphosphate kinase: ndk (NHU_02706).
3) dUTP => dUMP. dUTP + H2O <=> dUMP + Diphosphate (R02100, EC 3.6.1.23). Catalysed by dUTP diphosphatase: NHU_00773.
4) dUMP => dTMP. 5,10-Methylenetetrahydrofolate + dUMP + NADPH + H+ <=> Tetrahydrofolate + dTMP + NADP+ (R06613, EC 2.1.1.148). Catalysed by thymidylate synthase (FAD): NHU_01590.
5) dTMP => dTDP. ATP + dTMP <=> ADP + dTDP (R02094, EC 2.7.4.9). Catalysed by dTMP kinase: tmk (NHU_01286).
6) dTDP <=> dTTP. ATP + dTDP <=> ADP + dTTP (R02093, EC 2.7.4.6). Catalysed by nucleoside-diphosphate kinase: ndk.

[Pyrimidine ribonucleotide biosynthesis, UMP => UDP/UTP,CDP/CTP (module M00052, complete in this genome)]
1) UMP <=> UDP. ATP + UMP <=> ADP + UDP (R00158, EC 2.7.4.22). Catalysed by uridylate kinase: NHU_02092.
2) UDP <=> UTP. ATP + UDP <=> ADP + UTP (R00156, EC 2.7.4.6). Catalysed by nucleoside-diphosphate kinase: ndk.
3) UTP => CTP. ATP + UTP + Ammonia <=> ADP + Orthophosphate + CTP (R00571, EC 6.3.4.2). Catalysed by CTP synthase: NHU_00362. Alternatively: ATP + UTP + L-Glutamine + H2O <=> ADP + Orthophosphate + CTP + L-Glutamate (R00573, EC 6.3.4.2). Catalysed by CTP synthase: NHU_00362.
4) CTP <=> CDP. ATP + CDP <=> ADP + CTP (R00570, EC 2.7.4.6). Catalysed by nucleoside-diphosphate kinase: ndk.

[Deoxyribonucleotide biosynthesis, ADP/GDP/CDP/UDP => dATP/dGTP/dCTP/dUTP (module M00053, complete in this genome)]
1) ADP => dADP. dADP + Thioredoxin disulfide + H2O <=> Thioredoxin + ADP (R02017, EC 1.17.4.1). Catalysed by ribonucleoside-diphosphate reductase alpha chain: NHU_00799, NHU_02689, nrdE; ribonucleoside-diphosphate reductase beta chain: nrdF.
2) dADP => dATP. ATP + dADP <=> ADP + dATP (R01137, EC 2.7.4.6). Catalysed by nucleoside-diphosphate kinase: ndk.
3) New starting compound: GDP => dGDP. dGDP + Thioredoxin disulfide + H2O <=> GDP + Thioredoxin (R02019, EC 1.17.4.1). Catalysed by ribonucleoside-diphosphate reductase alpha chain: NHU_00799, NHU_02689, nrdE; ribonucleoside-diphosphate reductase beta chain: nrdF.
4) dGDP => dGTP. ATP + dGDP <=> ADP + dGTP (R01857, EC 2.7.4.6). Catalysed by nucleoside-diphosphate kinase: ndk.
5) New starting compound: CDP => dCDP. dCDP + Thioredoxin disulfide + H2O <=> Thioredoxin + CDP (R02024, EC 1.17.4.1). Catalysed by ribonucleoside-diphosphate reductase alpha chain: NHU_00799, NHU_02689, nrdE; ribonucleoside-diphosphate reductase beta chain: nrdF.
6) dCDP <=> dCTP. ATP + dCDP <=> ADP + dCTP (R02326, EC 2.7.4.6). Catalysed by nucleoside-diphosphate kinase: ndk.
7) New starting compound: UDP => dUDP. Reaction R02018 (NHU_00799, NHU_02689, nrdE, nrdF), as in step 1 of module M00938.
8) dUDP <=> dUTP. Reaction R02331 (ndk), as in step 2 of module M00938.

[De novo pyrimidine biosynthesis, glutamine (+ PRPP) => UMP (module M00051, partly present)]
1) L-Glutamine => Carbamoyl phosphate. 2 ATP + L-Glutamine + HCO3- + H2O <=> 2 ADP + Orthophosphate + L-Glutamate + Carbamoyl phosphate (R00575, EC 6.3.5.5). Catalysed by carbamoyl-phosphate synthase large subunit: carB (NHU_03057); carbamoyl-phosphate synthase small subunit: carA (NHU_02571).
2) Carbamoyl phosphate => N-Carbamoyl-L-aspartate. Carbamoyl phosphate + L-Aspartate <=> Orthophosphate + N-Carbamoyl-L-aspartate (R01397, EC 2.1.3.2). Catalysed by aspartate carbamoyltransferase catalytic subunit: pyrB (NHU_02850).
3) N-Carbamoyl-L-aspartate <=> (S)-Dihydroorotate. (S)-Dihydroorotate + H2O <=> N-Carbamoyl-L-aspartate (R01993, EC 3.5.2.3). Catalysed by dihydroorotase: NHU_02161, NHU_02852.
4) (S)-Dihydroorotate <=> Orotate. (S)-Dihydroorotate + Quinone <=> Orotate + Hydroquinone (R01868, EC 1.3.5.2). Catalysed by dihydroorotate dehydrogenase: NHU_02573.
5) Orotate + 5-Phospho-alpha-D-ribose 1-diphosphate <=> Orotidine 5'-phosphate. Orotidine 5'-phosphate + Diphosphate <=> Orotate + 5-Phospho-alpha-D-ribose 1-diphosphate (R01870, EC 2.4.2.10). Catalysed by orotate phosphoribosyltransferase: pyrE (NHU_02162).
6) Orotidine 5'-phosphate => UMP. Orotidine 5'-phosphate <=> UMP + CO2 (R00965, EC 4.1.1.23). Catalysed by orotidine-5'-phosphate decarboxylase: pyrF (NHU_03697).

[Further reactions]
- Uracil => UMP. UMP + Diphosphate <=> Uracil + 5-Phospho-alpha-D-ribose 1-diphosphate (R00966, EC 2.4.2.9). Catalysed by uracil phosphoribosyltransferase: upp (NHU_01229).
- UMP => Uridine. UMP + H2O <=> Uridine + Orthophosphate (R00963, EC 3.1.3.5). Catalysed by 5'/3'-nucleotidase: surE (NHU_01335); 5'-nucleotidase / UDP-sugar diphosphatase: NHU_02575.
- dUMP => dUDP. ATP + dUMP <=> ADP + dUDP (R02098, EC 2.7.4.9). Catalysed by dTMP kinase: tmk.
- dUMP => Deoxyuridine. dUMP + H2O <=> Deoxyuridine + Orthophosphate (R02102, EC 3.1.3.5, 3.1.3.89). Catalysed by 5'/3'-nucleotidase: surE; 5'-nucleotidase: NHU_04072; 5'-nucleotidase / UDP-sugar diphosphatase: NHU_02575.
- Deoxyuridine <=> Uracil. Deoxyuridine + Orthophosphate <=> Uracil + 2-Deoxy-D-ribose 1-phosphate (R02484, EC 2.4.2.4). Catalysed by thymidine phosphorylase: deoA (NHU_01226).
- dTMP => Thymidine. dTMP + H2O <=> Thymidine + Orthophosphate (R01569, EC 3.1.3.5, 3.1.3.89). Catalysed by 5'/3'-nucleotidase: surE; 5'-nucleotidase: NHU_04072; 5'-nucleotidase / UDP-sugar diphosphatase: NHU_02575.
- Thymidine <=> Thymine + 2-Deoxy-D-ribose 1-phosphate. Thymidine + Orthophosphate <=> Thymine + 2-Deoxy-D-ribose 1-phosphate (R01570, EC 2.4.2.4). Catalysed by thymidine phosphorylase: deoA.
- dTTP => dTMP. dTTP + H2O <=> dTMP + Diphosphate (R11323, EC 3.6.1.9, 3.6.1.-). Catalysed by nucleoside triphosphate diphosphatase: NHU_02726; nucleoside triphosphate pyrophosphatase: NHU_04046, NHU_04154.
- UTP => UMP. UTP + H2O <=> UMP + Diphosphate (R00662, EC 3.6.1.9, 3.6.1.-). Catalysed by nucleoside triphosphate diphosphatase: NHU_02726; nucleoside triphosphate pyrophosphatase: NHU_04046, NHU_04154.
- UTP => dUTP. UTP + Formate <=> dUTP + CO2 + H2O (R11635, EC 1.1.98.6). Catalysed by ribonucleoside-triphosphate reductase (formate): NHU_03059.
- CTP => CMP. CTP + H2O <=> CMP + Diphosphate (R00515, EC 3.6.1.9, 3.6.1.-). Catalysed by nucleoside triphosphate diphosphatase: NHU_02726; nucleoside triphosphate pyrophosphatase: NHU_04046, NHU_04154.
- Cytosine => Uracil. Cytosine + H2O <=> Uracil + Ammonia (R00974, EC 3.5.4.1). Catalysed by cytosine/creatinine deaminase: codA (NHU_03205).
- CMP => Cytidine. CMP + H2O <=> Cytidine + Orthophosphate (R00511, EC 3.1.3.5). Catalysed by 5'/3'-nucleotidase: surE; 5'-nucleotidase / UDP-sugar diphosphatase: NHU_02575.
- CMP <=> CDP. ATP + CMP <=> ADP + CDP (R00512, EC 2.7.4.25). Catalysed by CMP/dCMP kinase: cmk (NHU_01066).
- dCMP => Deoxycytidine. dCMP + H2O <=> Deoxycytidine + Orthophosphate (R01664, EC 3.1.3.5, 3.1.3.89). Catalysed by 5'/3'-nucleotidase: surE; 5'-nucleotidase: NHU_04072; 5'-nucleotidase / UDP-sugar diphosphatase: NHU_02575.
- dCMP <=> dCDP. ATP + dCMP <=> ADP + dCDP (R01665, EC 2.7.4.25). Catalysed by CMP/dCMP kinase: cmk.
- 2'-Deoxy-5-hydroxymethylcytidine-5'-diphosphate => 2'-Deoxy-5-hydroxymethylcytidine-5'-triphosphate. 2'-Deoxy-5-hydroxymethylcytidine-5'-diphosphate + ATP <=> 2'-Deoxy-5-hydroxymethylcytidine-5'-triphosphate + ADP (R00139, EC 2.7.4.6). Catalysed by nucleoside-diphosphate kinase: ndk.
- Deoxycytidine => Deoxyuridine. Deoxycytidine + H2O <=> Deoxyuridine + Ammonia (R02485, EC 3.5.4.5). Catalysed by cytidine deaminase: NHU_01225.
- dCTP => dUTP. dCTP + H2O <=> dUTP + Ammonia (R02325, EC 3.5.4.13). Catalysed by dCTP deaminase: NHU_01431.
- Cytidine => Uridine. Cytidine + H2O <=> Uridine + Ammonia (R01878, EC 3.5.4.5). Catalysed by cytidine deaminase: NHU_01225.
- CTP => dCTP. CTP + Formate <=> dCTP + CO2 + H2O (R11636, EC 1.1.98.6). Catalysed by ribonucleoside-triphosphate reductase (formate): NHU_03059.
- 5-Methylcytosine => Thymine. 5-Methylcytosine + H2O <=> Thymine + Ammonia (R01411, EC 3.5.4.1). Catalysed by cytosine/creatinine deaminase: codA.
- 2',3'-Cyclic UMP => 3'-UMP. 2',3'-Cyclic UMP + H2O <=> 3'-UMP (R03538, EC 3.1.4.16). Catalysed by 2',3'-cyclic-nucleotide 2'-phosphodiesterase / 3'-nucleotidase: cpdB1 (NHU_00243); 2',3'-cyclic-nucleotide 2'-phosphodiesterase: NHU_03173.
- 3'-UMP => Uridine. 3'-UMP + H2O <=> Uridine + Orthophosphate (R01877, EC 3.1.3.6). Catalysed by 2',3'-cyclic-nucleotide 2'-phosphodiesterase / 3'-nucleotidase: cpdB1; 5'/3'-nucleotidase: surE.
- 2',3'-Cyclic CMP => 3'-CMP. 2',3'-Cyclic CMP + H2O <=> 3'-CMP (R03929, EC 3.1.4.16). Catalysed by 2',3'-cyclic-nucleotide 2'-phosphodiesterase / 3'-nucleotidase: cpdB1; 2',3'-cyclic-nucleotide 2'-phosphodiesterase: NHU_03173.
- 3'-CMP => Cytidine. 3'-CMP + H2O <=> Cytidine + Orthophosphate (R02370, EC 3.1.3.6). Catalysed by 2',3'-cyclic-nucleotide 2'-phosphodiesterase / 3'-nucleotidase: cpdB1; 5'/3'-nucleotidase: surE.

[Modules complete in this genome]
- Pyrimidine degradation, uracil => beta-alanine, thymine => 3-aminoisobutanoate (M00046)
- Pyrimidine ribonucleotide biosynthesis, UMP => UDP/UTP,CDP/CTP (M00052)
- Deoxyribonucleotide biosynthesis, ADP/GDP/CDP/UDP => dATP/dGTP/dCTP/dUTP (M00053)
- Pyrimidine deoxyribonucleotide biosynthesis, UDP => dTTP (M00938)
